L-tryptophan degradation via kynurenine pathway in Virgibacillus phasianinus

Class: Amino-acid degradation. Proteins placed by automatic annotation (unreviewed entries).

Sub-pathway: L-kynurenine from L-tryptophan
Step 1 of 2: tryptophan 2,3-dioxygenase (EC 1.13.11.11). Genes: kynA (CFK37_02335, A0A220TZA4)
  L-tryptophan + O2 = N-formyl-L-kynurenine [RHEA:24536]
Step 2 of 2: arylformamidase (EC 3.5.1.9). Genes: kynB (CFK37_02330, A0A220TZL9)
  N-formyl-L-kynurenine + H2O = L-kynurenine + formate + H(+) [RHEA:13009]
